Pathway: beta-Lactam resistance - Chlamydia gallinacea
KEGG pathway cgz01501
Organism: Chlamydia gallinacea (Prokaryotes > Bacteria > Chlamydiota > Chlamydia)
Derived from the reference map by orthology, which does not show that the pathway is active here.
Class: Human Diseases > Drug resistance: antimicrobial

[Interactions and regulation (reference wiring, genes placed by orthology)]
* beta-Lactam antibiotics inhibits M787_003655 [ftsI].
* beta-Lactam antibiotics indirectly activates M787_004455 [oppA] group (M787_004455 [oppA], M787_004620 [oppB], M787_004625 [oppC], M787_004635 [oppD], M787_004630 [oppF]).

[Genes]
* M787_004455: peptide ABC transporter substrate-binding protein [K15580]
* M787_004620: peptide permease [K15581]
* M787_004625: peptide permease [K15582]
* M787_004635: peptide ABC transporter ATP-binding protein [K15583]
* M787_004630: peptide ABC transporter ATP-binding protein [K10823]
* M787_003655: penicillin-binding protein [K03587; EC 3.4.16.4]
